Organism: Miscanthus sinensis
Source: MsinensisCyc enzyme list, placed on PMN pathways by enzyme name (computationally predicted pathway/genome database)

Reactions in order:
1. UDP-α-D-galactose <=> UDP-α-D-glucose (EC 5.1.3.2)
   enzyme: UDP-glucose 4-epimerase, encoded by Misin07G323900, Misin02G347800, Misin05G112700, Misin04G254500, Misin03G242300, Misin04G157800, Misin01G478200, Misin13G091100, Misin03G141400, Misin17G267700, MisinT394100, MisinT394200, Misin16G262600
   follows step 4
2. β-D-galactopyranose => α-D-galactopyranose (EC 5.1.3.3)
   enzyme: aldose 1-epimerase, encoded by Misin11G096200, Misin11G096000, Misin06G187400, Misin12G104300, Misin02G242000, Misin08G176500, Misin12G104800, Misin02G331900, Misin12G104600, Misin12G104200, Misin01G339700, Misin01G170000, Misin02G161600, Misin10G012800, Misin01G239200, MisinT204900, Misin11G096100, Misin07G377600, Misin11G095600
3. α-D-galactopyranose + ATP => H+ + α-D-galactose 1-phosphate + ADP (EC 2.7.1.6)
   enzyme: galactokinase, encoded by Misin02G003400, Misin01G018500
4. UDP-α-D-glucose + α-D-galactose 1-phosphate => UDP-α-D-galactose + α-D-glucopyranose 1-phosphate (EC 2.7.7.12)
   no enzyme is linked to this step in the database
   follows step 1
5. α-D-glucopyranose 1-phosphate <=> D-glucopyranose 6-phosphate (EC 5.4.2.2)
   enzyme: phosphoglucomutase, encoded by Misin07G340000, Misin05G189500, Misin04G145200, Misin04G119800, Misin01G108800, Misin03G107700, Misin02G094300, Misin03G131100, MisinT571600, Misin06G198900

Genes (44): Misin07G323900, Misin02G347800, Misin05G112700, Misin04G254500, Misin03G242300, Misin04G157800, Misin01G478200, Misin13G091100, Misin03G141400, Misin17G267700, MisinT394100, MisinT394200, Misin16G262600, Misin11G096200, Misin11G096000, Misin06G187400, Misin12G104300, Misin02G242000, Misin08G176500, Misin12G104800, Misin02G331900, Misin12G104600, Misin12G104200, Misin01G339700, Misin01G170000, Misin02G161600, Misin10G012800, Misin01G239200, MisinT204900, Misin11G096100, Misin07G377600, Misin11G095600, Misin02G003400, Misin01G018500, Misin07G340000, Misin05G189500, Misin04G145200, Misin04G119800, Misin01G108800, Misin03G107700, Misin02G094300, Misin03G131100, MisinT571600, Misin06G198900

This is the pathway D-galactose degradation I (Leloir pathway)

Identifier: PWY-6317
Synonyms: Leloir pathway
Pathway class: Galactose Degradation
Linked pathways: β-D-galactopyranose -> lactose degradation III; α-D-glucopyranose 1-phosphate -> glucose and glucose-1-phosphate degradation; D-glucopyranose 6-phosphate -> glycolysis I (from glucose 6-phosphate)
Evidence in the reference record: experimental

Summary (from the reference record of this pathway):
Summary from MetaCyc: The enzymes of the Leloir pathway (here named galactose degradation I (Leloir pathway)) catalyze the conversion of D-galactose to the more metabolically versatile D-glucopyranose 6-phosphate. This pathway is required since galactose itself cannot be used for glycolysis directly. In most organisms five enzymes are required to catalyze this conversion: a galactose-1-epimerase, a galactokinase, a galactose-1-phosphate uridylyltransferase, a UDP-glucose 4-epimerase, and a β-phosphoglucomutase. Galactose-1-epimerase participates by producing the galactokinase substrate α-D-galactose from its β-anomer [PMID 8647345]. The only product of this pathway is β-D-glucose 6-phosphate. The other product, UDP-α-D-glucose, is consumed by galactose-1-phosphate uridylyltransferase, forming a cycle. The cycle requires an initial amount of UDP-α-D-glucose, which is produced by EC 2.7.7.9, UTP—glucose-1-phosphate uridylyltransferase. The only difference between this pathway and the one described in D-galactose degradation V (Leloir pathway) is at the end of the pathway. Here α-D-glucose 1-phosphate first mutarotates spontaneously to form β-D-glucose 1-phosphate, which is converted to β-D-glucose 6-phosphate by EC 5.4.2.6, β-phosphoglucomutase. In D-galactose degradation V (Leloir pathway) α-D-glucose 1-phosphate is converted directly to D-glucopyranose 6-phosphate by the action of EC 5.4.2.2, phosphoglucomutase (α-D-glucose-1,6-bisphosphate-dependent) or EC 5.4.2.5, phosphoglucomutase (glucose-cofactor).
